Terpenoid backbone biosynthesis in Acidaminobacter hydrogenoformans DSM 2784
Subsystem of AGORA2 Acidaminobacter hydrogenoformans DSM 2784, a genome-scale metabolic model of Acidaminobacter hydrogenoformans DSM 2784, version 2.01. It holds 14 reactions and 9 genes.

- Glyceraldehyde 3-phosphate + H+ + Pyruvate → CO2 + 1-deoxy-D-xylulose 5-phosphate in the cytosol. 1-deoxy-D-xylulose 5-phosphate synthase (EC 4.1.3.37), encoded by BLP63_RS16110.
- 1-deoxy-D-xylulose 5-phosphate + H+ + NADPH ⇌ 2-C-methyl-D-erythritol 4-phosphate + NADP+ in the cytosol. 1-deoxy-D-xylulose reductoisomerase, reversible (EC 1.1.1.267), encoded by BLP63_RS02210.
- 2-C-methyl-D-erythritol 4-phosphate + CTP + H+ → 4-(cytidine 5-diphospho)-2-C-methyl-D-erythritol + Diphosphate in the cytosol. 2-C-methyl-D-erythritol 4-phosphate cytidylyltransferase (EC 2.7.7.60), encoded by BLP63_RS15810.
- 4-(cytidine 5-diphospho)-2-C-methyl-D-erythritol + ATP → 2-phospho-4-(cytidine 5-diphospho)-2-C-methyl-D-erythritol + ADP + H+ in the cytosol. 4-(cytidine 5-diphospho)-2-C-methyl-D-erythritol kinase (EC 2.7.1.148), encoded by BLP63_RS07860.
- 2-phospho-4-(cytidine 5-diphospho)-2-C-methyl-D-erythritol → 2-C-methyl-D-erythritol 2,4-cyclodiphosphate + CMP in the cytosol. 2-C-methyl-D-erythritol 2,4-cyclodiphosphate synthase (EC 4.6.1.12), encoded by BLP63_RS15805.
- 2-C-methyl-D-erythritol 2,4-cyclodiphosphate + NADH → 1-hydroxy-2-methyl-2-(E)-butenyl 4-diphosphate + H2O + NAD+ in the cytosol. 2C-methyl-D-erythritol 2,4 cyclodiphosphate dehydratase (EC 1.17.7.1), encoded by BLP63_RS02200.
- 1-hydroxy-2-methyl-2-(E)-butenyl 4-diphosphate + H+ + NADH → Dimethylallyl diphosphate + H2O + NAD+ in the cytosol. 1-hydroxy-2-methyl-2-(E)-butenyl 4-diphosphate reductase (dmpp) (EC 1.17.1.2), encoded by BLP63_RS01995.
- 1-hydroxy-2-methyl-2-(E)-butenyl 4-diphosphate + H+ + NADPH ⇌ Dimethylallyl diphosphate + H2O + NADP+ in the cytosol. 4-hydroxy-3-methylbut-2-enyl diphosphate reductase (NADP), reversible (EC 1.17.1.2), encoded by BLP63_RS01995.
- 1-hydroxy-2-methyl-2-(E)-butenyl 4-diphosphate + H+ + NADH → H2O + Isopentenyl diphosphate + NAD+ in the cytosol. 1-hydroxy-2-methyl-2-(E)-butenyl 4-diphosphate reductase (ipdp) (EC 1.17.1.2), encoded by BLP63_RS01995.
- 2-trans,6-trans,10-trans-geranylgeranyl diphosphate(3-) + Isopentenyl diphosphate → all-trans-Pentaprenyl diphosphate + Diphosphate in the cytosol. geranylgeranyltranstransferase (EC 2.5.1.81), encoded by BLP63_RS00865 or BLP63_RS00870.
- Isopentenyl diphosphate + all-trans-Pentaprenyl diphosphate → all-trans-Hexaprenyl diphosphate + Diphosphate in the cytosol. trans-pentaprenyltranstransferase (EC 2.5.1.90), encoded by BLP63_RS00865 or BLP63_RS00870.
- all-trans-Hexaprenyl diphosphate + Isopentenyl diphosphate → all-trans-Heptaprenyl diphosphate + Diphosphate in the cytosol. trans-hexaprenyltranstransferase (EC 2.5.1.30), encoded by BLP63_RS00865 and BLP63_RS00870.
- all-trans-Heptaprenyl diphosphate + Isopentenyl diphosphate → all-trans-Octaprenyl diphosphate + Diphosphate in the cytosol. all-trans-Heptaprenyltransferase (EC 2.5.1.90), no gene assigned.
- 1-hydroxy-2-methyl-2-(E)-butenyl 4-diphosphate + H+ + NADPH → H2O + Isopentenyl diphosphate + NADP+ in the cytosol. isopentenyl-diphosphateNAD(P)+ oxidoreductase (EC 1.17.1.2), encoded by BLP63_RS01995.

Genes: BLP63_RS07860, BLP63_RS01995, BLP63_RS02210, BLP63_RS16110, BLP63_RS00865, BLP63_RS00870, BLP63_RS02200, BLP63_RS15805, BLP63_RS15810